PWY1ZNC-1 in Fucus serratus
Subsystem of 16bestgem Fucus serratus MALE, a genome-scale metabolic model of Fucus serratus. It holds 4 reactions and 9 genes.

- ATP + H+ + sulfate <=> adenosine 5'-phosphosulfate + diphosphate in the cytosol. ATP:sulfate adenylyltransferase, encoded by (F_serratus_M_contig317_10235_1) or (F_serratus_M_contig8_19311_1) or (F_serratus_M_contig514_15083_1) or (F_serratus_M_contig1790_4903_1) or (F_serratus_M_contig557_15839_1 and F_serratus_M_contig514_15083_1) or (F_serratus_M_contig1550_3712_1).
- adenosine 5'-phosphosulfate + ATP => H+ + 3'-phosphoadenylyl-sulfate + ADP in the cytosol. ATP:adenylylsulfate 3'-phosphotransferase, encoded by (F_serratus_M_contig317_10235_1) or (F_serratus_M_contig514_15083_1) or (F_serratus_M_contig1790_4903_1) or (F_serratus_M_contig1550_3712_1) or (F_serratus_M_contig785_19098_1) or (F_serratus_M_contig557_15839_1 and F_serratus_M_contig514_15083_1).
- 3'-phosphoadenylyl-sulfate + a reduced thioredoxin => adenosine 3',5'-bisphosphate + sulfite + an oxidized thioredoxin + 2 H+ in the cytosol. 1.8.4.8-RXN, encoded by F_serratus_M_contig1494_3401_1.
- sulfite + 6 a reduced ferredoxin [iron-sulfur] cluster + 8 H+ => hydrogen sulfide + 6 an oxidized ferredoxin [iron-sulfur] cluster + 3 H2O in the cytosol. SULFITE-REDUCTASE-FERREDOXIN-RXN, encoded by F_serratus_M_contig282_9091_1.

Genes: F_serratus_M_contig1494_3401_1, F_serratus_M_contig317_10235_1, F_serratus_M_contig514_15083_1, F_serratus_M_contig1790_4903_1, F_serratus_M_contig1550_3712_1, F_serratus_M_contig785_19098_1, F_serratus_M_contig557_15839_1, F_serratus_M_contig8_19311_1, F_serratus_M_contig282_9091_1